UDP-N-acetyl-alpha-D-glucosamine biosynthesis in Denitrobacterium detoxificans

Class: Nucleotide-sugar biosynthesis. Proteins placed by automatic annotation (unreviewed entries).

Sub-pathway: UDP-N-acetyl-alpha-D-glucosamine from N-acetyl-alpha-D-glucosamine 1-phosphate
Step 1 of 1: UDP-N-acetylglucosamine diphosphorylase (EC 2.7.7.23); glucosamine-1-phosphate N-acetyltransferase (EC 2.3.1.157). Genes: glmU (SAMN02910314_01335, A0A172RWS9)
  N-acetyl-alpha-D-glucosamine 1-phosphate + UTP + H(+) = UDP-N-acetyl-alpha-D-glucosamine + diphosphate [RHEA:13509]
  alpha-D-glucosamine 1-phosphate + acetyl-CoA = N-acetyl-alpha-D-glucosamine 1-phosphate + CoA + H(+) [RHEA:13725]
